A KEGG organism pathway
Organism: Streptomyces mirabilis (Prokaryotes > Bacteria > Actinomycetota > Streptomyces)
The steps and any description are KEGG's general ones. This genome's genes are matched to them by orthology.
Only part of this genome's gene assignments is listed here.

[Reactions]
Homogentisate => 4-Maleylacetoacetate. Homogentisate + Oxygen <=> 4-Maleylacetoacetate (R02519, EC 1.13.11.5). Catalysed by homogentisate 1,2-dioxygenase: hmgA (SMIR_30945).
4-Fumarylacetoacetate => Fumarate + Acetoacetate. Acetoacetate + Fumarate <=> 4-Fumarylacetoacetate + H2O (R01364, EC 3.7.1.2). Catalysed by fumarylacetoacetase: fahA (SMIR_15105).
Acrylamide => Acrylic acid. Acrylic acid + Ammonia <=> Acrylamide + H2O (R05551, EC 3.5.1.4). Catalysed by amidase: SMIR_02445.
2-Phenylacetamide => Phenylacetic acid. 2-Phenylacetamide + H2O <=> Phenylacetic acid + Ammonia (R02540, EC 3.5.1.4). Catalysed by amidase: SMIR_02445.

The pathway described above: Styrene degradation - Streptomyces mirabilis
KEGG pathway smib00643
Class: Metabolism > Xenobiotics biodegradation and metabolism
